Arginine biosynthesis in Natronococcus occultus SP4

Genome GCF_000328685.1 (Euryarchaeota); 11 of 12 orthologous groups present.

- ArgA, N-acetylglutamate synthase (COG1246; EC 2.3.1.1): NATOC_RS17660 (WP_015322846.1, 198 aa), NATOC_RS19225 (WP_015323153.1, 140 aa)
  L-glutamate + acetyl-CoA = N-acetyl-L-glutamate + CoA + H(+)
- ArgB, N-acetylglutamate kinase (COG0548; EC 2.7.2.8): NATOC_RS00720 (WP_015319487.1, 286 aa)
  N-acetyl-L-glutamate + ATP = N-acetyl-L-glutamyl 5-phosphate + ADP
- ArgC, N-acetyl-gamma-glutamylphosphate reductase (COG0002; EC 1.2.1.38): NATOC_RS00715 (WP_015319486.1, 358 aa)
  N-acetyl-L-glutamate 5-semialdehyde + phosphate + NADP(+) = N-acetyl-L-glutamyl 5-phosphate + NADPH + H(+)
- ArgD, Acetylornithine aminotransferase (COG0160; EC 2.6.1.11): NATOC_RS07375 (WP_015320800.1, 449 aa), NATOC_RS12560 (WP_015321820.1, 453 aa), NATOC_RS12585 (WP_015321825.1, 460 aa), NATOC_RS20785 (WP_015323464.1, 438 aa)
  N(2)-acetyl-L-ornithine + 2-oxoglutarate = N-acetyl-L-glutamate 5-semialdehyde + L-glutamate
- ArgD, Acetylornithine aminotransferase (COG4992; EC 2.6.1.11;EC 2.6.1.17): NATOC_RS00725 (WP_015319488.1, 384 aa)
  N(2)-acetyl-L-ornithine + 2-oxoglutarate = N-acetyl-L-glutamate 5-semialdehyde + L-glutamate; N-succinyl-(2S,6S)-2,6-diaminopimelate + 2-oxoglutarate = (S)-2-succinylamino-6-oxoheptanedioate + L-glutamate
- ArgE, Acetylornithine deacetylase (COG0624; EC 3.5.1.16): NATOC_RS00080 (WP_015319358.1, 434 aa), NATOC_RS00100 (WP_015319362.1, 412 aa), NATOC_RS00730 (WP_015319489.1, 370 aa), NATOC_RS03695 (WP_015320076.1, 358 aa), NATOC_RS06845 (WP_015320697.1, 421 aa), NATOC_RS11500 (WP_015321619.1, 367 aa), NATOC_RS14810 (WP_015322279.1, 447 aa), NATOC_RS14900 (WP_015322299.1, 411 aa), NATOC_RS15030 (WP_015322324.1, 431 aa), NATOC_RS20775 (WP_015323462.1, 413 aa)
  N(2)-acetyl-L-ornithine + H2O = L-ornithine + acetate
- CarA, Carbamoylphosphate synthase small subunit (COG0505; EC 6.3.5.5): NATOC_RS03725 (WP_015320085.1, 358 aa)
  hydrogencarbonate + L-glutamine + 2 ATP + H2O = carbamoyl phosphate + L-glutamate + 2 ADP + phosphate + 2 H(+)
- CarB, Carbamoylphosphate synthase large subunit (COG0458; EC 6.3.5.5): NATOC_RS10615 (WP_015321440.1, 1076 aa), NATOC_RS16890 (WP_015322690.1, 406 aa)
  hydrogencarbonate + L-glutamine + 2 ATP + H2O = carbamoyl phosphate + L-glutamate + 2 ADP + phosphate + 2 H(+)
- ArgF, Ornithine carbamoyltransferase (COG0078; EC 2.1.3.3): NATOC_RS00735 (WP_015319490.1, 303 aa)
  carbamoyl phosphate + L-ornithine = L-citrulline + phosphate + H(+)
- ArgG, Argininosuccinate synthase (COG0137; EC 6.3.4.5): NATOC_RS00695 (WP_015319483.1, 408 aa)
  L-citrulline + L-aspartate + ATP = 2-(N(omega)-L-arginino)succinate + AMP + diphosphate + H(+)
- ArgH, Argininosuccinate lyase (COG0165; EC 4.3.2.1): NATOC_RS00700 (WP_015319484.1, 506 aa)
  2-(N(omega)-L-arginino)succinate = fumarate + L-arginine
Not found in this genome: ArgJ (COG1364)
